# RNA biosynthesis > RNA polymerase II-dependent transcription > transcription co-activation > MEDIATOR complex > head module > component MED28

Organism: Vanilla planifolia
Source: MapMan bin assignment (PLAZA 5.0)

Genes assigned to this bin (1):
- HPP92_010681

Identifier: 15.3.4.4.1.9
Parent bin: RNA biosynthesis > RNA polymerase II-dependent transcription > transcription co-activation > MEDIATOR complex > head module
